# Ubiquinone and other terpenoid-quinone biosynthesis - Campylobacter californiensis
KEGG pathway ccaq00130
Organism: Campylobacter californiensis (Prokaryotes > Bacteria > Campylobacterota > Campylobacter)
Derived from the reference map by orthology, which does not show that the pathway is active here.
Class: Metabolism > Metabolism of cofactors and vitamins

Menaquinone biosynthesis, modified futalosine pathway (module M00931, complete in this genome):
1. Chorismate => 3-[(1-Carboxyvinyl)oxy]benzoate. Chorismate <=> 3-[(1-Carboxyvinyl)oxy]benzoate + H2O (R10666, EC 4.2.1.151). Catalysed by chorismate dehydratase: mqnA2 (CCAL_1610).
2. 3-[(1-Carboxyvinyl)oxy]benzoate => 6-Amino-6-deoxyfutalosine. S-Adenosyl-L-methionine + 3-[(1-Carboxyvinyl)oxy]benzoate + H2O <=> 6-Amino-6-deoxyfutalosine + L-Methionine + HCO3- (R10667, EC 2.5.1.120). Catalysed by aminodeoxyfutalosine synthase: CCAL_1253.
3. 6-Amino-6-deoxyfutalosine => Dehypoxanthine futalosine. 6-Amino-6-deoxyfutalosine + H2O <=> Dehypoxanthine futalosine + Adenine (R10668, EC 3.2.2.30). Catalysed by adenosylhomocysteine/aminodeoxyfutalosine nucleosidase: pfs (CCAL_0330).
4. Dehypoxanthine futalosine => Cyclic dehypoxanthine futalosine. Dehypoxanthine futalosine + S-Adenosyl-L-methionine <=> Cyclic dehypoxanthine futalosine + 5'-Deoxyadenosine + L-Methionine (R08588, EC 1.21.98.1). Catalysed by cyclic dehypoxanthinyl futalosine synthase: mqnC (CCAL_0609).
5. Cyclic dehypoxanthine futalosine => 1,4-Dihydroxy-6-naphthoate. Cyclic dehypoxanthine futalosine <=> 1,4-Dihydroxy-6-naphthoate + Glycerone (R08589, EC 4.1.99.29). Catalysed by 5,8-dihydroxy-2-naphthoate synthase: mqnD (CCAL_1644).

Further reactions:
4-Hydroxybenzoate + all-trans-Polyprenyl diphosphate => 4-Hydroxy-3-polyprenylbenzoate. all-trans-Polyprenyl diphosphate + 4-Hydroxybenzoate <=> 4-Hydroxy-3-polyprenylbenzoate + Diphosphate (R05000, EC 2.5.1.39). Catalysed by 4-hydroxybenzoate polyprenyltransferase: ubiA (CCAL_0124).
2-Methoxy-6-all-trans-polyprenyl-1,4-benzoquinol => 5-Methoxy-2-methyl-3-(all-trans-polyprenyl)benzene-1,4-diol. S-Adenosyl-L-methionine + 2-Methoxy-6-all-trans-polyprenyl-1,4-benzoquinol <=> S-Adenosyl-L-homocysteine + 5-Methoxy-2-methyl-3-(all-trans-polyprenyl)benzene-1,4-diol (R09737, EC 2.1.1.201). Catalysed by demethylmenaquinone methyltransferase / 2-methoxy-6-polyprenyl-1,4-benzoquinol methylase: ubiE (CCAL_1511).
Demethylmenaquinol => Menaquinol. Demethylmenaquinol + S-Adenosyl-L-methionine <=> Menaquinol + S-Adenosyl-L-homocysteine (R09736, EC 2.1.1.163). Catalysed by demethylmenaquinone methyltransferase / 2-methoxy-6-polyprenyl-1,4-benzoquinol methylase: ubiE.
4-Hydroxy-3-polyprenylbenzoate => 2-Polyprenylphenol. 2-Polyprenylphenol + CO2 <=> 4-Hydroxy-3-polyprenylbenzoate (R04985, EC 4.1.1.98). Catalysed by 4-hydroxy-3-polyprenylbenzoate decarboxylase: menA (CCAL_1000); flavin prenyltransferase: ubiX (CCAL_0901).
6-Amino-6-deoxyfutalosine => Futalosine. 6-Amino-6-deoxyfutalosine + H2O <=> Futalosine + Ammonia (R10695, EC 3.5.4.40). Catalysed by aminodeoxyfutalosine deaminase: CCAL_0351.
2-Polyprenyl-6-methoxy-1,4-benzoquinone + S-Adenosyl-L-methionine <=> 2-Polyprenyl-3-methyl-6-methoxy-1,4-benzoquinone + S-Adenosyl-L-homocysteine (R08774). Catalysed by demethylmenaquinone methyltransferase / 2-methoxy-6-polyprenyl-1,4-benzoquinol methylase: ubiE.

Modules complete in this genome:
Menaquinone biosynthesis, modified futalosine pathway (M00931)
